Cellular respiration > oxidative phosphorylation > cytochrome c oxidase complex > accessory assembly components > metallochaperone component HCC/SCO1
Ceratophyllum demersum, MapMan bin assignment (PLAZA 5.0)

Identifier: 2.4.5.2.9
Parent bin: Cellular respiration > oxidative phosphorylation > cytochrome c oxidase complex > accessory assembly components

Genes assigned to this bin (3):
- CDE04G2277
- CDE04G0754
- CDE07G1920
